One subsystem of EMBL GEMs Streptobacillus moniliformis DSM 12112, a genome-scale metabolic model of Streptobacillus moniliformis DSM 12112: 61 reactions and 2 genes.
The model file names no subsystems; reactions are grouped by the subsystem or pathway that their identifiers have in BiGG, VMH, KEGG or MetaCyc, so a group may be only a fragment of its pathway.

reaction | equation | compartment | EC | gene rule | PMID
LalaDgluMdapDala (pentapeptide) transport via diffusion (extracellular to periplasm) | L-alanine-D-glutamate-meso-2,6-diaminoheptanedioate-D-alanine [extracellular space] <-> L-alanine-D-glutamate-meso-2,6-diaminoheptanedioate-D-alanine [periplasm] | several | - | - | -
Acetate transport via diffusion (extracellular to periplasm) | Acetate [extracellular space] <-> Acetate [periplasm] | several | - | SMON_RS07170 [WP_012859393_1] | -
GlcNAc-anhMurNAc transport via diffusion (extracellular to periplasm) | N-Acetyl-D-glucosamine(anhydrous)N-Acetylmuramic acid [extracellular space] <-> N-Acetyl-D-glucosamine(anhydrous)N-Acetylmuramic acid [periplasm] | several | - | - | -
L-ascorbate transport via diffusion (extracellular to periplasm) | L-Ascorbate [extracellular space] <-> L-Ascorbate [periplasm] | several | - | - | -
L-aspartate transport via diffusion (extracellular to periplasm) | L-Aspartate [extracellular space] <-> L-Aspartate [periplasm] | several | - | - | -
Butyrate transport via diffusion (extracellular to periplasm) | Butyrate (n-C4:0) [extracellular space] <-> Butyrate (n-C4:0) [periplasm] | several | - | SMON_RS07170 [WP_012859393_1] | -
Calcium (Ca+2) transport via diffusion (extracellular to periplasm) | Calcium [extracellular space] <-> Calcium [periplasm] | several | 3.6.3.8 | SMON_RS07170 [WP_012859393_1] | -
Cadmium (Cd+2) transport via diffusion (extracellular to periplasm) | Cadmium [extracellular space] <-> Cadmium [periplasm] | several | - | SMON_RS07170 [WP_012859393_1] | -
Chitobiose transport via diffusion (extracellular to periplasm) | N,N'-diacetylchitobiose [extracellular space] <-> N,N'-diacetylchitobiose [periplasm] | several | - | - | -
Chloride (Cl-1) transport via diffusion (extracellular to periplasm) | Chloride [extracellular space] <-> Chloride [periplasm] | several | - | SMON_RS07170 [WP_012859393_1] | -
CO2 transport via diffusion (extracellular to periplasm) | CO2 [extracellular space] <-> CO2 [periplasm] | several | - | SMON_RS07170 [WP_012859393_1] | -
Cobalt (Co+2) transport via diffusion (extracellular to periplasm) | Co2+ [extracellular space] <-> Co2+ [periplasm] | several | - | SMON_RS07170 [WP_012859393_1] | -
L-carnitine transport via diffusion (extracellular to periplasm) | L-Carnitine [extracellular space] <-> L-Carnitine [periplasm] | several | - | - | -
Copper (Cu+2) transport via diffusion (extracellular to periplasm) | Cu2+ [extracellular space] <-> Cu2+ [periplasm] | several | - | SMON_RS07170 [WP_012859393_1] | -
D-Alanine transport via diffusion (extracellular to periplasm) | D-Alanine [extracellular space] <-> D-Alanine [periplasm] | several | - | - | -
Deoxyribose transport via diffusion extracellular to periplasm | Deoxyribose [extracellular space] <-> Deoxyribose [periplasm] | several | - | - | -
Ethanol transport via diffusion (extracellular to periplasm) | Ethanol [extracellular space] <-> Ethanol [periplasm] | several | - | SMON_RS07170 [WP_012859393_1] | -
Iron (II) transport via diffusion (extracellular to periplasm) | Fe2+ [extracellular space] <-> Fe2+ [periplasm] | several | - | SMON_RS07170 [WP_012859393_1] | -
Iron (III) transport via diffusion (extracellular to periplasm) | Fe3+ [extracellular space] <-> Fe3+ [periplasm] | several | - | SMON_RS07170 [WP_012859393_1] | -
Formate transport via diffusion (extracellular to periplasm) | Formate [extracellular space] <-> Formate [periplasm] | several | - | SMON_RS07170 [WP_012859393_1] | -
D-fructose transport via diffusion (extracellular to periplasm) | D-Fructose [extracellular space] <-> D-Fructose [periplasm] | several | - | - | -
D-fructuronate transport via diffusion (extracellular) | D-Fructuronate [extracellular space] <-> D-Fructuronate [periplasm] | several | - | - | -
D-glucose 1-phosphate transport via diffusion | D-Glucose 1-phosphate [extracellular space] <-> D-Glucose 1-phosphate [periplasm] | several | - | - | -
Glycerophoglycerol transport via diffusion (extracellular to periplasm) | Glycerophosphoglycerol [extracellular space] <-> Glycerophosphoglycerol [periplasm] | several | - | - | -
D-galactose 1-phosphate transport via diffusion (extracellular to periplasm) | Alpha-D-Galactose 1-phosphate [extracellular space] <-> Alpha-D-Galactose 1-phosphate [periplasm] | several | - | - | -
L-galactonate transport via diffusion (extracellular to periplasm) | L-Galactonate [extracellular space] <-> L-Galactonate [periplasm] | several | - | - | -
D-galacturonate transport via diffusion (extracellular to periplasm) | D-Galacturonate [extracellular space] <-> D-Galacturonate [periplasm] | several | - | SMON_RS07170 [WP_012859393_1] | -
Glucose transport via diffusion (extracellular to periplasm) | D-Glucose [extracellular space] <-> D-Glucose [periplasm] | several | - | - | -
D-glucuronat transport via diffusion (extracellular to periplasm) | D-Glucuronate [extracellular space] <-> D-Glucuronate [periplasm] | several | - | SMON_RS07170 [WP_012859393_1] | -
Glycerol transport via diffusion (extracellular to periplasm) | Glycerol [extracellular space] <-> Glycerol [periplasm] | several | - | SMON_RS07170 [WP_012859393_1] | -
H2O transport via diffusion (extracellular to periplasm) | H2O [extracellular space] <-> H2O [periplasm] | several | - | SMON_RS07700 [WP_012858280_1] or SMON_RS07170 [WP_012859393_1] (can also be spontaneous) | -
Hydrogen transport via diffusion (extracellular to periplasm) | H2 [extracellular space] <-> H2 [periplasm] | several | - | SMON_RS07170 [WP_012859393_1] | -
Proton transport via diffusion (extracellular to periplasm) | H+ [extracellular space] <-> H+ [periplasm] | several | - | SMON_RS07170 [WP_012859393_1] | -
Hypoxanthine transport via diffusion (extracellular to periplasm) | Hypoxanthine [extracellular space] <-> Hypoxanthine [periplasm] | several | - | SMON_RS07170 [WP_012859393_1] | -
L-isoleucine transport via diffusion (extracellular to periplasm) | L-Isoleucine [extracellular space] <-> L-Isoleucine [periplasm] | several | - | SMON_RS07170 [WP_012859393_1] | -
Isethionate transport via diffusion (extracellular to periplasm) | Isethionic acid [extracellular space] <-> Isethionic acid [periplasm] | several | - | SMON_RS07170 [WP_012859393_1] | -
L-leucine transport via diffusion (extracellular to periplasm) | L-Leucine [extracellular space] <-> L-Leucine [periplasm] | several | - | SMON_RS07170 [WP_012859393_1] | -
L-lysine transport via diffusion (extracellular to periplasm) | L-Lysine [extracellular space] <-> L-Lysine [periplasm] | several | - | SMON_RS07170 [WP_012859393_1] | -
Melibiose transport via diffusion (extracellular to periplasm) | Melibiose [extracellular space] <-> Melibiose [periplasm] | several | - | - | -
Methanol transport via diffusion (extracellular to periplasm) | Methanol [extracellular space] <-> Methanol [periplasm] | several | - | SMON_RS07170 [WP_012859393_1] | -
Magnesium (Mg+2) transport via diffusion (extracellular to periplasm) | Magnesium [extracellular space] <-> Magnesium [periplasm] | several | - | SMON_RS07170 [WP_012859393_1] | -
Manganese (Mn+2) transport via diffusion (extracellular to periplasm) | Mn2+ [extracellular space] <-> Mn2+ [periplasm] | several | - | SMON_RS07170 [WP_012859393_1] | -
Sodium transport via diffusion (extracellular to periplasm) | Sodium [extracellular space] <-> Sodium [periplasm] | several | - | SMON_RS07170 [WP_012859393_1] | -
Ammonia transport via diffusion (extracellular to periplasm) | Ammonium [extracellular space] <-> Ammonium [periplasm] | several | - | SMON_RS07170 [WP_012859393_1] (can also be spontaneous) | -
Nickel transport via diffusion (extracellular to periplasm) | Nickel [extracellular space] <-> Nickel [periplasm] | several | - | SMON_RS07170 [WP_012859393_1] | -
Nitrite transport via diffusion (extracellular to periplasm) | Nitrite [extracellular space] <-> Nitrite [periplasm] | several | - | SMON_RS07170 [WP_012859393_1] | -
Nitrate transport via diffusion (extracellular to periplasm) | Nitrate [extracellular space] <-> Nitrate [periplasm] | several | - | SMON_RS07170 [WP_012859393_1] | -
Octanoate transport via diffusion (extracellular to periplasm) | Octanoate (n-C8:0) [extracellular space] <-> Octanoate (n-C8:0) [periplasm] | several | - | - | -
Phosphate transport via diffusion (extracellular to periplasm) | Phosphate [extracellular space] <-> Phosphate [periplasm] | several | - | SMON_RS07170 [WP_012859393_1] | -
Pantothenate transport via diffusion (extracellular to periplasm) | (R)-Pantothenate [extracellular space] <-> (R)-Pantothenate [periplasm] | several | - | - | -
Propanal transport via diffusion (extracellular to periplasm) | Propanal [extracellular space] <-> Propanal [periplasm] | several | - | - | -
Propionate transport via diffusion | Propionate (n-C3:0) [extracellular space] <-> Propionate (n-C3:0) [periplasm] | several | - | SMON_RS07170 [WP_012859393_1] | -
Putrescine transport via diffusion (extracellular to periplasm) | Putrescine [extracellular space] <-> Putrescine [periplasm] | several | - | - | -
Pyruvate transport via diffusion (extracellular to periplasm) | Pyruvate [extracellular space] <-> Pyruvate [periplasm] | several | - | SMON_RS07170 [WP_012859393_1] | -
Quinate transport via diffusion (extracellular to periplasm) | Quinate [extracellular space] <-> Quinate [periplasm] | several | - | - | -
Sulfate transport via diffusion (extracellular to periplasm) | Sulfate [extracellular space] <-> Sulfate [periplasm] | several | - | SMON_RS07170 [WP_012859393_1] | -
Succinate transport via diffusion (extracellular to periplasm) | Succinate [extracellular space] <-> Succinate [periplasm] | several | - | - | -
UMP transport via diffusion (extracellular to periplasm) | UMP [extracellular space] <-> UMP [periplasm] | several | - | - | -
Uracil transport via diffusion (extracellular to periplasm) | Uracil [extracellular space] <-> Uracil [periplasm] | several | - | - | -
L-valine transport via diffusion (extracellular to periplasm) | L-Valine [extracellular space] <-> L-Valine [periplasm] | several | - | SMON_RS07170 [WP_012859393_1] | -
Zinc (Zn+2) transport via diffusion (extracellular to periplasm) | Zinc [extracellular space] <-> Zinc [periplasm] | several | - | SMON_RS07170 [WP_012859393_1] | -

Subsystem: Transport, Outer Membrane Porin